Isopentenyl diphosphate biosynthesis via mevalonate pathway in Naumovozyma dairenensis CBS 421

Class: Isoprenoid biosynthesis. Proteins placed by automatic annotation (unreviewed entries).

Sub-pathway: isopentenyl diphosphate from (R)-mevalonate
Step 1 of 3: mevalonate kinase (EC 2.7.1.36). Genes: NDAI0K01160 (NDAI_0K01160, G0WHP6)
  (R)-mevalonate + ATP = (R)-5-phosphomevalonate + ADP + H(+) [RHEA:17065]
Step 2 of 3: phosphomevalonate kinase (EC 2.7.4.2). Genes: NDAI0C04150 (NDAI_0C04150, G0W8G4)
  (R)-5-phosphomevalonate + ATP = (R)-5-diphosphomevalonate + ADP [RHEA:16341]
Step 3 of 3: diphosphomevalonate decarboxylase (EC 4.1.1.33). Genes: NDAI0K02340 (NDAI_0K02340, G0WI14)
  (R)-5-diphosphomevalonate + ATP = isopentenyl diphosphate + ADP + CO2 + phosphate [RHEA:23732]
